# Taurine and hypotaurine metabolism - Mycobacterium paragordonae
KEGG pathway mpag00430
Organism: Mycobacterium paragordonae (Prokaryotes > Bacteria > Actinomycetota > Mycobacterium)
Genes are placed on KEGG's reference pathway by orthology. The organism may not use every step.
Class: Metabolism > Metabolism of other amino acids

[Phosphate acetyltransferase-acetate kinase pathway, acetyl-CoA => acetate (module M00579, complete in this genome)]
1) Acetyl-CoA <=> Acetyl phosphate. Acetyl-CoA + Orthophosphate <=> CoA + Acetyl phosphate (R00230, EC 2.3.1.8). Catalysed by phosphate acetyltransferase: C0J29_03910.
2) Acetyl phosphate <=> Acetate. ATP + Acetate <=> ADP + Acetyl phosphate (R00315, EC 2.7.2.1). Catalysed by acetate kinase: C0J29_03915.

[Further reactions]
L-Cysteate => Taurine. L-Cysteate <=> Taurine + CO2 (R01682, EC 4.1.1.15). Catalysed by glutamate decarboxylase: C0J29_06175.
L-Glutamate => 2-Oxoglutarate. L-Glutamate + NAD+ + H2O <=> 2-Oxoglutarate + Ammonia + NADH + H+ (R00243, EC 1.4.1.2). Catalysed by glutamate dehydrogenase: C0J29_21165.
Taurine => 5-L-Glutamyl-taurine. (5-L-Glutamyl)-peptide + Taurine <=> Peptide + 5-L-Glutamyl-taurine (R01687, EC 2.3.2.2). Catalysed by gamma-glutamyltranspeptidase / glutathione hydrolase: ggt (C0J29_26905).
L-Alanine <=> Pyruvate. L-Alanine + NAD+ + H2O <=> Pyruvate + Ammonia + NADH + H+ (R00396, EC 1.4.1.1). Catalysed by alanine dehydrogenase: ald (C0J29_11055).
3-Sulfino-L-alanine => Hypotaurine. 3-Sulfino-L-alanine <=> Hypotaurine + CO2 (R02466, EC 4.1.1.15). Catalysed by glutamate decarboxylase: C0J29_06175.

[Compounds on the reference map, across all species]
Pyruvate; Acetyl-CoA; L-Glutamate; 2-Oxoglutarate; Acetate; L-Alanine; Acetaldehyde; Sulfite; L-Cysteine; Acetyl phosphate; Taurine; L-Cysteate; Hypotaurine; Sulfoacetaldehyde; 3-Sulfino-L-alanine; Cysteamine; Taurocyamine; N-Phosphotaurocyamine; Taurocholate; 2-Hydroxyethanesulfonate; 5-L-Glutamyl-taurine; Aminoacetaldehyde; Sulfoacetate; Sulfoacetyl-CoA

[Modules complete in this genome]
Phosphate acetyltransferase-acetate kinase pathway, acetyl-CoA => acetate (M00579)

[Related pathways]
Cysteine and methionine metabolism; Cyanoamino acid metabolism; Glutathione metabolism; Pyruvate metabolism; Sulfur metabolism
